Photosynthesis > photophosphorylation > photosystem II > PS-II complex > reaction center complex > component D2/PsbD
Helianthus annuus, MapMan bin assignment (PLAZA 5.0)

Identifier: 1.1.1.2.1.2
Parent bin: Photosynthesis > photophosphorylation > photosystem II > PS-II complex > reaction center complex

Genes assigned to this bin (7):
HanXRQChr11g0326671, HanXRQChr04g0099321, HanXRQChr00c0313g0573421, HanXRQChr00c0439g0574731, HanXRQChr08g0210231, HanXRQCPg0579861, HanXRQChr02g0044831
